Organism: Palleronia LCG004, genome GCF_032931615.1 (Alphaproteobacteria); 31 of 33 orthologous groups of one pathway present.

- RplA, Ribosomal protein L1 (COG0081): RVY76_RS01450 (WP_317375323.1, 233 aa)
- RplB, Ribosomal protein L2 (COG0090): RVY76_RS01520 (WP_317375339.1, 280 aa)
- RplC, Ribosomal protein L3 (COG0087): RVY76_RS01505 (WP_317375336.1, 293 aa)
- RplD, Ribosomal protein L4 (COG0088): RVY76_RS01510 (WP_317375337.1, 206 aa)
- RplE, Ribosomal protein L5 (COG0094): RVY76_RS01575 (WP_317375351.1, 187 aa)
- RplF, Ribosomal protein L6P/L9E (COG0097): RVY76_RS01590 (WP_317375357.1, 177 aa)
- RplI, Ribosomal protein L9 (COG0359): RVY76_RS08100 (WP_317373375.1, 218 aa)
- RplJ, Ribosomal protein L10 (COG0244): RVY76_RS01460 (WP_317375325.1, 172 aa)
- RplK, Ribosomal protein L11 (COG0080): RVY76_RS01445 (WP_317375320.1, 141 aa)
- RplL, Ribosomal protein L7/L12 (COG0222): RVY76_RS01465 (WP_317375327.1, 126 aa)
- RplM, Ribosomal protein L13 (COG0102): RVY76_RS02860 (WP_317375707.1, 154 aa)
- RplN, Ribosomal protein L14 (COG0093): RVY76_RS01565 (WP_317375348.1, 122 aa)
- RplO, Ribosomal protein L15 (COG0200): RVY76_RS01620 (WP_317375367.1, 155 aa)
- RplP, Ribosomal protein L16/L10AE (COG0197): RVY76_RS01540 (WP_317375343.1, 137 aa)
- RplQ, Ribosomal protein L17 (COG0203): RVY76_RS01650 (WP_317375375.1, 137 aa)
- RplR, Ribosomal protein L18 (COG0256): RVY76_RS01595 (WP_317375359.1, 119 aa)
- RplT, Ribosomal protein L20 (COG0292): RVY76_RS01400 (WP_317375309.1, 121 aa)
- RplU, Ribosomal protein L21 (COG0261): RVY76_RS04130 (WP_317376038.1, 238 aa)
- RplV, Ribosomal protein L22 (COG0091): RVY76_RS01530 (WP_317375341.1, 126 aa)
- RplW, Ribosomal protein L23 (COG0089): RVY76_RS01515 (WP_317375338.1, 98 aa)
- RplX, Ribosomal protein L24 (COG0198): RVY76_RS01570 (WP_317375350.1, 101 aa)
- RplY, Ribosomal protein L25 (general stress protein Ctc) (COG1825): RVY76_RS06240 (WP_317376522.1, 225 aa)
- RpmA, Ribosomal protein L27 (COG0211): RVY76_RS01475 (WP_317375329.1, 1416 aa), RVY76_RS04135 (WP_317376040.1, 89 aa)
- RpmB, Ribosomal protein L28 (COG0227): RVY76_RS03905 (WP_317375989.1, 95 aa)
- RpmC, Ribosomal protein L29 (COG0255): RVY76_RS01555 (WP_317375346.1, 69 aa)
- RpmD, Ribosomal protein L30/L7E (COG1841): RVY76_RS01605 (WP_317375362.1, 62 aa)
- RpmE, Ribosomal protein L31 (COG0254): RVY76_RS08335 (WP_317373417.1, 73 aa)
- RpmF, Ribosomal protein L32 (COG0333): RVY76_RS05070 (WP_317376300.1, 68 aa)
- RpmG, Ribosomal protein L33 (COG0267): RVY76_RS03540 (WP_085855197.1, 55 aa)
- RpmI, Ribosomal protein L35 (COG0291): RVY76_RS01405 (WP_317375310.1, 66 aa)
- RpmJ, Ribosomal protein L36 (COG0257): RVY76_RS10460 (WP_028287243.1, 41 aa)
Not found in this genome: RplS (COG0335), RpmH (COG0230)

Pathway or system: Ribosome 50S subunit.
